Nitrogen metabolism in Zymoseptoria brevis
Subsystem of Zymoseptoria_brevis_gca_000966595.ASM96659v1-M-810.5470989025437 (icakin/zt-temperature-prothioconazole), a genome-scale metabolic model of Zymoseptoria brevis. It holds 7 reactions and 3 genes.
The model file names no subsystems; reactions are grouped by the subsystem or pathway that their identifiers have in BiGG, VMH, KEGG or MetaCyc, so a group may be only a fragment of its pathway.

1. nitrite:NAD+ oxidoreductase; NADH:nitrate oxidoreductase (1.7.1.2|1.7.1.3) (UF00800_C), EC 1.7.1.1
   H+ + NADH(2-) + nitrate -> H2O + NAD(1-) + nitrite  (cytosol)
   Genes: KJX97897
   KEGG R00794

2. ammonia:NADP+ oxidoreductase (1.7.1.4) (UF00802_C)
   3 NADPH(4-) + nitrite + 5 H+ -> 2 H2O + 3 NADP(3-) + ammonium  (cytosol)
   Genes: KJX97898
   KEGG R00789

3. ammonia:NAD+ oxidoreductase (1.7.1.4|1.7.1.15) (UF00803_C)
   3 NADH(2-) + nitrite + 5 H+ -> 2 H2O + 3 NAD(1-) + ammonium  (cytosol)
   Genes: KJX97898
   KEGG R00787

4. nitrite:NADP+ oxidoreductase (1.7.1.2|1.7.1.3) (UF00801_C)
   H+ + NADPH(4-) + nitrate -> H2O + NADP(3-) + nitrite  (cytosol)
   Genes: KJX97897
   KEGG R00796

5. carbonate hydro-lyase (carbon-dioxide-forming) (4.2.1.1) (UF01964_C)
   CO2 + H2O <-> H+ + hydrogencarbonate  (cytosol)
   Genes: KJX99004
   KEGG R10092

6. carbonate hydro-lyase (carbon-dioxide-forming) (4.2.1.1) (UF01964_M)
   CO2 + H2O <-> H+ + hydrogencarbonate  (mitochondrion)
   Genes: KJX99004
   KEGG R10092

7. carbonate hydro-lyase (carbon-dioxide-forming) (4.2.1.1) (UF01964_N)
   CO2 + H2O <-> H+ + hydrogencarbonate  (nucleus)
   Genes: KJX99004
   KEGG R10092

Genes: KJX97897, KJX97898, KJX99004